TRNA-queuosine biosynthesis in Candidatus Velamenicoccus archaeovorus

Class: tRNA modification. Proteins placed by automatic annotation (unreviewed entries).

Member: preQ1 synthase (EC 1.7.1.13). Genes: queF (BU251_01620, A0A410P2U0)
  7-aminomethyl-7-carbaguanine + 2 NADP(+) = 7-cyano-7-carbaguanine + 2 NADPH + 3 H(+) [RHEA:13409]
Member: tRNA-guanosine(34) preQ1 transglycosylase (EC 2.4.2.29). Genes: tgt (BU251_01240, A0A410P2Y6)
  7-aminomethyl-7-carbaguanine + guanosine(34) in tRNA = 7-aminomethyl-7-carbaguanosine(34) in tRNA + guanine [RHEA:24104]
Member: S-adenosylmethionine:tRNA ribosyltransferase-isomerase (EC 2.4.99.17). Genes: queA (BU251_01230, A0A410P2S2)
  7-aminomethyl-7-carbaguanosine(34) in tRNA + S-adenosyl-L-methionine = epoxyqueuosine(34) in tRNA + adenine + L-methionine + 2 H(+) [RHEA:32155]
Member: epoxyqueuosine reductase (EC 1.17.99.6). Genes: queH (BU251_01205, A0A410P7M1)
  epoxyqueuosine(34) in tRNA + AH2 = queuosine(34) in tRNA + A + H2O [RHEA:32159]
